Organism: Nocardioides eburneiflavus. Proteins placed by automatic annotation (unreviewed entries).

Sub-pathway: D-glyceraldehyde 3-phosphate and beta-D-fructose 6-phosphate from D-ribose 5-phosphate and D-xylulose 5-phosphate (non-oxidative stage)
Step 2 of 3: transaldolase (EC 2.2.1.2). Genes: tal (EXE59_19810, A0A4Z1CH66)
  D-sedoheptulose 7-phosphate + D-glyceraldehyde 3-phosphate = D-erythrose 4-phosphate + beta-D-fructose 6-phosphate [RHEA:17053]

Sub-pathway: D-ribulose 5-phosphate from D-glucose 6-phosphate (oxidative stage)
Step 1 of 3: glucose-6-phosphate dehydrogenase (NADP(+)) (EC 1.1.1.49); glucose-6-phosphate dehydrogenase [NAD(P)(+)] (EC 1.1.1.363). Genes: zwf (EXE59_16110, A0A4Z1BVL5), zwf (EXE59_19820, A0A4Z1CIP4)
  D-glucose 6-phosphate + NADP(+) = 6-phospho-D-glucono-1,5-lactone + NADPH + H(+) [RHEA:15841]
Step 2 of 3: 6-phosphogluconolactonase (EC 3.1.1.31). Genes: pgl (EXE59_19830, A0A4Z1CI13)
  6-phospho-D-glucono-1,5-lactone + H2O = 6-phospho-D-gluconate + H(+) [RHEA:12556]

Pathway: pentose phosphate pathway (carbohydrate degradation) in Nocardioides eburneiflavus.
